L-arginine biosynthesis in Secundilactobacillus silagei JCM 19001

Class: Amino-acid biosynthesis. Proteins placed by automatic annotation (unreviewed entries).

Sub-pathway: N(2)-acetyl-L-ornithine from L-glutamate
Step 1 of 4: amino-acid N-acetyltransferase (EC 2.3.1.1); glutamate N-acetyltransferase (EC 2.3.1.35). Genes: argJ (IWT126_00679, A0A1Z5IFT9)
  L-glutamate + acetyl-CoA = N-acetyl-L-glutamate + CoA + H(+) [RHEA:24292]
  N(2)-acetyl-L-ornithine + L-glutamate = N-acetyl-L-glutamate + L-ornithine [RHEA:15349]
Step 2 of 4: acetylglutamate kinase (EC 2.7.2.8). Genes: argB (IWT126_00678, A0A1Z5IG03)
  N-acetyl-L-glutamate + ATP = N-acetyl-L-glutamyl 5-phosphate + ADP [RHEA:14629]
Step 3 of 4: N-acetyl-gamma-glutamyl-phosphate reductase (EC 1.2.1.38). Genes: argC (IWT126_00680, A0A1Z5IFU5)
  N-acetyl-L-glutamate 5-semialdehyde + phosphate + NADP(+) = N-acetyl-L-glutamyl 5-phosphate + NADPH + H(+) [RHEA:21588]

Sub-pathway: carbamoyl phosphate from bicarbonate
Step 1 of 1: carbamoyl-phosphate synthase (glutamine-hydrolyzing) (EC 6.3.5.5). Genes: carA_1 (IWT126_00014, A0A1Z5H366), carA_2 (IWT126_02083, A0A1Z5IK08)
  hydrogencarbonate + L-glutamine + 2 ATP + H2O = carbamoyl phosphate + L-glutamate + 2 ADP + phosphate + 2 H(+) [RHEA:18633]
  L-glutamine + H2O = L-glutamate + NH4(+) [RHEA:15889]

Sub-pathway: L-arginine from L-ornithine and carbamoyl phosphate
Step 2 of 3: argininosuccinate synthase (EC 6.3.4.5). Genes: argG (IWT126_01964, A0A1Z5IKF1)
  L-citrulline + L-aspartate + ATP = 2-(N(omega)-L-arginino)succinate + AMP + diphosphate + H(+) [RHEA:10932]
Step 3 of 3: argininosuccinate lyase (EC 4.3.2.1). Genes: argH (IWT126_01965, A0A1Z5IJZ8)
  2-(N(omega)-L-arginino)succinate = fumarate + L-arginine [RHEA:24020]

Not placed at a step:
Other members. Genes: ahrC (IWT126_01172, A0A1Z5IH98), argR (IWT126_01277, A0A1Z5IIH6)
